protease mediated signaling via protease-activated receptor 3
Chlorocebus sabaeus, Rat Genome Database Pathway Ontology annotations

Protease-activated receptor 3 (PAR3/F2RL2) is primarily a target of coagulation factor 2, thrombin, but other proteases can prompt or disarm it. PAR3 is thought to not signal autonomously and require heterodimerization with other PARs.

Identifier: PW:0002610
Parent terms: is a protease mediated signaling pathway
Evidence codes: ISO sequence orthology

Genes annotated directly (1):
- F2RL2 (coagulation factor II thrombin receptor like 2): ISO PMID:27126649
